Homologous recombination - Parvicella tangerina
KEGG pathway ptan03440
Organism: Parvicella tangerina (Prokaryotes > Bacteria > Bacteroidota > Parvicella)
Projected from a reference pathway through KEGG orthologs, so not all of it need apply to this organism.
Only part of this genome's gene assignments is listed here.
Class: Genetic Information Processing > Replication and repair

Homologous recombination (HR) is essential for the accurate repair of DNA double-strand breaks (DSBs), potentially lethal lesions. HR takes place in the late S-G2 phase of the cell cycle and involves the generation of a single-stranded region of DNA, followed by strand invasion, formation of a Holliday junction, DNA synthesis using the intact strand as a template, branch migration and resolution. It is investigated that RecA/Rad51 family proteins play a central role. The breast cancer susceptibility protein Brca2 and the RecQ helicase BLM (Bloom syndrome mutated) are tumor suppressors that maintain genome integrity, at least in part, through HR.

Genes:
pnp_1 (CRYO30217_02461): Polyribonucleotide nucleotidyltransferase [K00962; EC 2.7.7.8]
ruvC (CRYO30217_01374): Crossover junction endodeoxyribonuclease RuvC [K01159; EC 3.1.21.10]
dnaC (CRYO30217_01971): Replicative DNA helicase [K02314; EC 5.6.2.3]
dnaG_1 (CRYO30217_03340): DNA primase [K02316; EC 2.7.7.101]
polA (CRYO30217_01916): DNA polymerase I [K02335; EC 2.7.7.7]
dnaE (CRYO30217_01307): DNA polymerase III subunit alpha [K02337; EC 2.7.7.7]
dnaN (CRYO30217_01103): Beta sliding clamp [K02338; EC 2.7.7.7]
yqeN (CRYO30217_01093): putative protein YqeN [K02340; EC 2.7.7.7]
holB (CRYO30217_03347): DNA polymerase III subunit delta' [K02341; EC 2.7.7.7]
dinG_2 (CRYO30217_02518): 3'-5' exonuclease DinG [K02342; EC 2.7.7.7]
dnaX (CRYO30217_01714): DNA polymerase III subunit tau [K02343; EC 2.7.7.7]
ssb_1 (CRYO30217_02375): single-strand DNA-binding protein [K03111]
ssb_2 (CRYO30217_02565): single-strand DNA-binding protein [K03111]
ssb_3 (CRYO30217_02567): single-strand DNA-binding protein [K03111]
topB (CRYO30217_01246): DNA topoisomerase 3 [K03169; EC 5.6.2.1]
ruvA (CRYO30217_03045): Holliday junction ATP-dependent DNA helicase RuvA [K03550]
ruvB (CRYO30217_03166): Holliday junction ATP-dependent DNA helicase RuvB [K03551; EC 5.6.2.4]
recA (CRYO30217_01277): recombination protein RecA [K03553]
recX (CRYO30217_00703): regulatory protein [K03565]
recF_1 (CRYO30217_00105): DNA replication and repair protein RecF [K03629]
recN (CRYO30217_00391): DNA repair protein RecN (Recombination protein N) [K03631]
recQ_1 (CRYO30217_00974): ATP-dependent DNA helicase RecQ [K03654; EC 5.6.2.4]
srmB (CRYO30217_01106): ATP-dependent RNA helicase SrmB [K03654; EC 5.6.2.4]
recQ_2 (CRYO30217_03173): ATP-dependent DNA helicase RecQ [K03654; EC 5.6.2.4]
recG (CRYO30217_00536): ATP-dependent DNA helicase RecG [K03655; EC 5.6.2.4]
pcrA (CRYO30217_03051): ATP-dependent DNA helicase PcrA [K03657; EC 5.6.2.4]
priA (CRYO30217_01129): primosomal protein N' [K04066; EC 5.6.2.4]
recR (CRYO30217_02523): recombination protein RecR [K06187]
recJ (CRYO30217_02813): single-stranded-DNA-specific exonuclease [K07462; EC 3.1.-.-]
